Organism: Baekduia soli BR7-21, genome GCF_007970665.1 (Actinomycetota); 11 of 11 orthologous groups of one pathway present.

- MurA, UDP-N-acetylglucosamine enolpyruvyl transferase (COG0766; EC 2.5.1.7): FSW04_RS17305 (WP_146921514.1, 433 aa)
  phosphoenolpyruvate + UDP-N-acetyl-alpha-D-glucosamine = UDP-N-acetyl-3-O-(1-carboxyvinyl)-alpha-D-glucosamine + phosphate
- MurB, UDP-N-acetylmuramate dehydrogenase (COG0812; 1.3.1.98): FSW04_RS26810 (WP_228430920.1, 346 aa)
  UDP-N-acetyl-alpha-D-muramate + NADP(+) = UDP-N-acetyl-3-O-(1-carboxyvinyl)-alpha-D-glucosamine + NADPH + H(+)
- MurC, UDP-N-acetylmuramate-alanine ligase (COG0773; EC 6.3.2.8): FSW04_RS14180 (WP_228430470.1, 436 aa)
  UDP-N-acetyl-alpha-D-muramate + L-alanine + ATP = UDP-N-acetyl-alpha-D-muramoyl-L-alanine + ADP + phosphate + H(+)
- MurD, UDP-N-acetylmuramoylalanine-D-glutamate ligase (COG0771; EC 6.3.2.9): FSW04_RS14165 (WP_146920331.1, 442 aa)
  UDP-N-acetyl-alpha-D-muramoyl-L-alanine + D-glutamate + ATP = UDP-N-acetyl-alpha-D-muramoyl-L-alanyl-D-glutamate + ADP + phosphate + H(+)
- MurE, UDP-N-acetylmuramyl tripeptide synthase (COG0769; EC 6.3.2.13): FSW04_RS14150 (WP_146920324.1, 478 aa), FSW04_RS16385 (WP_146921149.1, 461 aa)
  UDP-N-acetyl-alpha-D-muramoyl-L-alanyl-D-glutamate + meso-2,6-diaminopimelate + ATP = UDP-N-acetyl-alpha-D-muramoyl-L-alanyl-gamma-D-glutamyl-meso-2,6-diaminopimelate + ADP + phosphate + H(+)
- MurF, UDP-N-acetylmuramyl pentapeptide synthase (COG0770; EC 6.3.2.10): FSW04_RS14155 (WP_146920326.1, 435 aa)
  UDP-N-acetyl-alpha-D-muramoyl-L-alanyl-gamma-D-glutamyl-L-lysine + D-alanyl-D-alanine + ATP = UDP-N-acetyl-alpha-D-muramoyl-L-alanyl-gamma-D-glutamyl-L-lysyl-D-alanyl-D-alanine + ADP + phosphate + H(+)
- Rfe, UDP-N-acetylmuramyl pentapeptide phosphotransferase/UDP-N-acetylglucosamine-1-phosphate transferase (COG0472; EC 2.7.8.13): FSW04_RS09120 (WP_146918490.1, 387 aa), FSW04_RS14160 (WP_146920329.1, 322 aa)
  UDP-N-acetyl-alpha-D-muramoyl-L-alanyl-gamma-D-glutamyl-L-lysyl-D-alanyl-D-alanine + di-trans,octa-cis-undecaprenyl phosphate = Mur2Ac(oyl-L-Ala-gamma-D-Glu-L-Lys-D-Ala-D-Ala)-di-trans,octa-cis-undecaprenyl diphosphate + UMP
- MurG, UDP-N-acetylglucosamine:LPS N-acetylglucosamine transferase (COG0707; EC 2.4.1.227): FSW04_RS10230 (WP_146918894.1, 345 aa), FSW04_RS14175 (WP_267128229.1, 339 aa), FSW04_RS21315 (WP_187368987.1, 362 aa), FSW04_RS22600 (WP_146922449.1, 162 aa)
  Mur2Ac(oyl-L-Ala-gamma-D-Glu-L-Lys-D-Ala-D-Ala)-di-trans,octa-cis-undecaprenyl diphosphate + UDP-N-acetyl-alpha-D-glucosamine = beta-D-GlcNAc-(1->4)-Mur2Ac(oyl-L-Ala-gamma-D-Glu-L-Lys-D-Ala-D-Ala)-di-trans,octa-cis-undecaprenyl diphosphate + UDP + H(+)
- MurI, Glutamate racemase (COG0796; EC 5.1.1.3): FSW04_RS21830 (WP_187369006.1, 294 aa)
  L-glutamate = D-glutamate
- DdlA, D-alanine-D-alanine ligase (COG1181; EC 6.3.2.4): FSW04_RS03915 (WP_146916463.1, 322 aa), FSW04_RS25630 (WP_187369510.1, 315 aa)
  2 D-alanine + ATP = D-alanyl-D-alanine + ADP + phosphate + H(+)
- Alr, Alanine racemase (COG0787; EC 5.1.1.1): FSW04_RS21720 (WP_146922288.1, 379 aa)
  L-alanine = D-alanine

Pathway or system: Mureine biosynthesis.
